Pathway: Butanoate metabolism - Desulfuromonas soudanensis
KEGG pathway des00650
Organism: Desulfuromonas soudanensis (Prokaryotes > Bacteria > Thermodesulfobacteriota > Desulfuromonas)
Genes are placed on KEGG's reference pathway by orthology. The organism may not use every step.
Class: Metabolism > Carbohydrate metabolism

GABA (gamma-Aminobutyrate) shunt (module M00027, partly present):
Step 1: L-Glutamate => 4-Aminobutanoate. L-Glutamate <=> 4-Aminobutanoate + CO2 (R00261, EC 4.1.1.15). Catalysed by glutamate decarboxylase: DSOUD_1591.
Step 2: 4-Aminobutanoate <=> Succinate semialdehyde. Reaction R01648 or R10178. No gene is listed for this step.
Step 3: Succinate semialdehyde => Succinate. Succinate semialdehyde + NAD+ + H2O <=> Succinate + NADH + H+ (R00713, EC 1.2.1.16). Catalysed by succinate-semialdehyde dehydrogenase / glutarate-semialdehyde dehydrogenase: DSOUD_1083. Alternatively: Succinate semialdehyde + NADP+ + H2O <=> Succinate + NADPH + H+ (R00714, EC 1.2.1.16, 1.2.1.79). Catalysed by succinate-semialdehyde dehydrogenase / glutarate-semialdehyde dehydrogenase: DSOUD_1083.

Further reactions:
Acetyl-CoA <=> Acetoacetyl-CoA. 2 Acetyl-CoA <=> CoA + Acetoacetyl-CoA (R00238, EC 2.3.1.9). Catalysed by acetyl-CoA C-acetyltransferase: DSOUD_0307, DSOUD_0415, DSOUD_2896.
Acetoacetate <=> (R)-3-Hydroxybutanoate. (R)-3-Hydroxybutanoate + NAD+ <=> Acetoacetate + NADH + H+ (R01361, EC 1.1.1.30). Catalysed by 3-hydroxybutyrate dehydrogenase: DSOUD_0413.
Acetoacetate <=> Acetoacetyl-CoA. Succinyl-CoA + Acetoacetate <=> Succinate + Acetoacetyl-CoA (R00410, EC 2.8.3.5). Catalysed by 3-oxoacid CoA-transferase: DSOUD_0414.
Propan-2-ol <=> Acetone. Propan-2-ol + NAD+ <=> Acetone + NADH + H+ (R10703, EC 1.1.1.-). Catalysed by alcohol dehydrogenase: DSOUD_0105.
Succinate <=> Fumarate. Quinone + Succinate <=> Hydroquinone + Fumarate (R02164, EC 1.3.5.1). Catalysed by succinate dehydrogenase flavoprotein subunit: frdA (DSOUD_1643); succinate dehydrogenase iron-sulfur subunit: frdB (DSOUD_1644); succinate dehydrogenase cytochrome b subunit: frdC (DSOUD_1642).
Pyruvate => (S)-2-Acetolactate. (S)-2-Acetolactate + CO2 <=> 2 Pyruvate (R00226, EC 2.2.1.6). Catalysed by acetolactate synthase I/II/III large subunit: ilvB (DSOUD_1340), DSOUD_2497; acetolactate synthase I/III small subunit: ilvN (DSOUD_1341).
Pyruvate => Acetyl-CoA. 2 Reduced ferredoxin + Acetyl-CoA + CO2 + 2 H+ <=> 2 Oxidized ferredoxin + Pyruvate + CoA (R01196, EC 1.2.7.1, 1.2.7.11). Catalysed by 2-oxoglutarate/2-oxoacid ferredoxin oxidoreductase subunit alpha: korA (DSOUD_1470), vorA (DSOUD_1747); 2-oxoglutarate/2-oxoacid ferredoxin oxidoreductase subunit beta: korB (DSOUD_1469), vorB (DSOUD_1748); pyruvate-ferredoxin/flavodoxin oxidoreductase: por-1 (DSOUD_0297), por-2 (DSOUD_0375).
Butanoyl-CoA => Crotonoyl-CoA. Butanoyl-CoA + FAD <=> FADH2 + Crotonoyl-CoA (R01175, EC 1.3.8.1). Catalysed by butyryl-CoA dehydrogenase: DSOUD_0311.
Crotonoyl-CoA <=> (S)-3-Hydroxybutanoyl-CoA. (S)-3-Hydroxybutanoyl-CoA <=> Crotonoyl-CoA + H2O (R03026, EC 4.2.1.150, 4.2.1.17). Catalysed by short-chain-enoyl-CoA hydratase: DSOUD_0309; 3-hydroxyacyl-CoA dehydrogenase / enoyl-CoA hydratase / 3-hydroxybutyryl-CoA epimerase: DSOUD_2782.
(S)-3-Hydroxybutanoyl-CoA <=> Acetoacetyl-CoA. (S)-3-Hydroxybutanoyl-CoA + NAD+ <=> Acetoacetyl-CoA + NADH + H+ (R01975, EC 1.1.1.35). Catalysed by 3-hydroxyacyl-CoA dehydrogenase / enoyl-CoA hydratase / 3-hydroxybutyryl-CoA epimerase: DSOUD_2782; 3-hydroxyacyl-CoA dehydrogenase: DSOUD_2008.
(S)-3-Hydroxybutanoyl-CoA <=> Acetoacetyl-CoA. (S)-3-Hydroxybutanoyl-CoA + NADP+ <=> Acetoacetyl-CoA + NADPH + H+ (R01976, EC 1.1.1.157). Catalysed by 3-hydroxybutyryl-CoA dehydrogenase: DSOUD_0308.
(S)-3-Hydroxybutanoyl-CoA <=> (R)-3-Hydroxybutanoyl-CoA (R03276, EC 5.1.2.3). Catalysed by 3-hydroxyacyl-CoA dehydrogenase / enoyl-CoA hydratase / 3-hydroxybutyryl-CoA epimerase: DSOUD_2782.
2-Hydroxyglutarate <=> 2-Hydroxyglutaryl-CoA. Acetyl-CoA + 2-Hydroxyglutarate <=> Acetate + 2-Hydroxyglutaryl-CoA (R04000, EC 2.8.3.12). Catalysed by glutaconate CoA-transferase, subunit A: DSOUD_0312; glutaconate CoA-transferase, subunit B: DSOUD_0313.
Glutaconyl-1-CoA => Crotonoyl-CoA. Glutaconyl-1-CoA <=> Crotonoyl-CoA + CO2 (R03028, EC 1.3.8.6, 7.2.4.5). Catalysed by carboxybiotin decarboxylase: DSOUD_0389.
4-Hydroxybutanoic acid <=> Succinate semialdehyde. 4-Hydroxybutanoic acid + NADP+ <=> Succinate semialdehyde + H+ + NADPH (R09281, EC 1.1.1.-). Catalysed by glyoxylate/succinic semialdehyde reductase: ghr (DSOUD_0196).
